Trehalose biosynthesis in Hymenobacter crusticola

Class: Glycan biosynthesis. Proteins placed by automatic annotation (unreviewed entries).

Member: alpha,alpha-trehalose-phosphate synthase (UDP-forming) (EC 2.4.1.15). Genes: BXP70_16640 (A0A243WBE3)
  D-glucose 6-phosphate + UDP-alpha-D-glucose = alpha,alpha-trehalose 6-phosphate + UDP + H(+) [RHEA:18889]
